Glycerolipid metabolism in Brachypodium distachyon
Subsystem of Path2Models BMID000000141856, a genome-scale metabolic model of Brachypodium distachyon. It holds 19 reactions and 45 genes.
The model assigns no subsystems; reactions are grouped by the KEGG pathway of their KEGG reaction, so a group may be only a fragment of its pathway. Arrows are two-way because the pipeline did not curate directions.

reaction | equation | compartment | EC | gene rule | PMID
MNXR2756_i: ATP:(R)-glycerate 3-phosphotransferase | H(+) + 3-phospho-D-glycerate + ADP <-> D-glycerate + ATP | intracellular | 2.7.1.31 | LOC100840924 | -
MNXR2740_i: D-Glyceraldehyde:NAD+ oxidoreductase | H2O + D-glyceraldehyde + NAD(+) <-> 2 H(+) + NADH(2-) + D-glycerate | intracellular | 1.2.1.3 | LOC100824147 or LOC100827821 or LOC100831288 or LOC100833155 or LOC100835945 | -
MNXR60307_i: UDP-sulfoquinovose:diacylglycerol alpha-D-sulfoquinovosyltransferase | UDP + a sulfoquinovosyldiacylglycerol <-> UDP-alpha-D-6-sulfoquinovose + 1,2-diacyl-sn-glycerol | intracellular | - | LOC100832140 or LOC100842407 or LOC100846446 | -
MNXR56706_i: UDP-6-sulfo-6-deoxyglucose sulfohydrolase | H2O + UDP-alpha-D-6-sulfoquinovose <-> UDP-D-glucose(2-) + HSO(3)(-) | intracellular | 3.13.1.1 | LOC100839228 or LOC100840118 | -
MNXR36178_i: Phospholipid:1,2-diacyl-sn-glycerol O-acyltransferase | H(+) + phospholipid derivative + 1,2-diacyl-sn-glycerol <-> a triacylglycerol + monoacylglycerol phosphate | intracellular | 2.3.1.158 | LOC100835274 | -
MNXR32817_i: triacylglycerol acylhydrolase | H2O + a triacylglycerol <-> H(+) + 1,2-diacyl-sn-glycerol + fatty acid anion | intracellular | 3.1.1.3, 3.1.1.34, 3.1.1.79 | LOC100825185 or LOC100830722 or LOC100827885 or LOC100832396 | -
MNXR5828_i: acyl-CoA:1,2-diacyl-sn-glycerol O-acyltransferase | CoA + a triacylglycerol <-> acyl-CoA + 1,2-diacyl-sn-glycerol | intracellular | 2.3.1.20 | LOC100827885 or LOC100832396 or LOC100825185 or LOC100830722 | -
MNXR56929_i: UDPgalactose:1,2-diacylglycerol 3-beta-D-galactosyltransferase | H(+) + UDP + 1,2-diacyl-3-beta-D-galactosyl-sn-glycerol <-> 1,2-diacyl-sn-glycerol + UDP-alpha-D-galactose | intracellular | 2.4.1.46 | LOC100822971 or LOC100838296 or LOC100844719 | -
MNXR4097_i: 1,2-diacyl-sn-glycerol 3-phosphate phosphohydrolase | 1,2-diacyl-sn-glycerol + phosphate <-> a 1,2-diacylglycerol-3-phosphate + H2O | intracellular | 3.1.3.4, 3.1.3.81 | LOC100835099 or LOC100830160 or LOC100846461 | -
MNXR7806_i: acyl-CoA:1-acyl-sn-glycerol-3-phosphate 2-O-acyltransferase | a 1,2-diacylglycerol-3-phosphate + CoA <-> 1-acyl-sn-glycerol 3-phosphate + acyl-CoA | intracellular | 2.3.1.51 | LOC100822952 or LOC100825185 or LOC100825849 or LOC100830722 or LOC100833910 or LOC100844469 or LOC100846237 | -
MNXR6027_i: acyl-CoA:sn-glycerol-3-phosphate 1-O-acyltransferase | CoA + 1-acyl-sn-glycerol 3-phosphate <-> acyl-CoA + sn-glycerol 3-phosphate(2-) | intracellular | 2.3.1.15 | LOC100824232 or LOC100830314 or LOC100832939 or LOC100836787 or LOC100838156 or LOC100841828 or LOC100845289 or LOC100845996 | -
MNXR2771_i: ATP:glycerol 3-phosphotransferase | H(+) + sn-glycerol 3-phosphate(2-) + ADP <-> ATP + alditol | intracellular | 2.7.1.30 | LOC100831505 | -
MNXR2452_i: sn-glycerol-3-phosphate phosphohydrolase | H2O + sn-glycerol 3-phosphate(2-) <-> alditol + phosphate | intracellular | 3.1.3.21 | LOC100831505 | -
MNXR1417_i: ATP:1,2-diacylglycerol 3-phosphotransferase | H(+) + a 1,2-diacylglycerol-3-phosphate + ADP <-> ATP + 1,2-diacyl-sn-glycerol | intracellular | 2.7.1.107 | LOC100830160 or LOC100846461 or LOC100835099 | -
MNXR26420_i: 1,2-diacyl-sn-glycerol acylhydrolase | H2O + 1,2-diacyl-sn-glycerol <-> H(+) + a monoacylglycerol + fatty acid anion | intracellular | 3.1.1.-, 3.1.1.3, 3.1.1.79 | LOC100825185 or LOC100830722 | -
MNXR15685_i: 3-beta-D-Galactosyl-1,2-diacylglycerol:mono-beta-D-galactosyldiacyl glycerol beta-D-galactosyltransferase | 2 1,2-diacyl-3-beta-D-galactosyl-sn-glycerol <-> 3-[alpha-D-galactosyl-(1->6)-beta-D-galactosyl]-1,2-diacyl-sn-glycerol + 1,2-diacyl-sn-glycerol | intracellular | 2.4.1.184 | LOC100824823 or LOC100831810 or LOC100837116 or LOC100839031 or LOC100845054 | -
MNXR57220_i: R04469 | H(+) + UDP + 3-[alpha-D-galactosyl-(1->6)-beta-D-galactosyl]-1,2-diacyl-sn-glycerol <-> UDP-alpha-D-galactose + 1,2-diacyl-3-beta-D-galactosyl-sn-glycerol | intracellular | 2.4.1.241 | LOC100824823 or LOC100831810 or LOC100837116 or LOC100839031 or LOC100845054 | -
MNXR36039_i: Digalactosyl-diacylglycerol galactohydrolase | 3-[alpha-D-galactosyl-(1->6)-beta-D-galactosyl]-1,2-diacyl-sn-glycerol + H2O <-> D-galactopyranose + 1,2-diacyl-3-beta-D-galactosyl-sn-glycerol | intracellular | 3.2.1.22 | LOC100829566 or LOC100831151 or LOC100831756 | -
MNXR1537_i: ATP:glycerone phosphotransferase | H(+) + ADP + glycerone phosphate <-> ATP + glycerone | intracellular | 2.7.1.29 | LOC100842608 | -

Genes: LOC100840924, LOC100839228, LOC100840118, LOC100835274, LOC100832140, LOC100842407, LOC100846446, LOC100824823, LOC100831810, LOC100837116, LOC100839031, LOC100845054, LOC100825185, LOC100830722, LOC100827885, LOC100832396, LOC100822971, LOC100838296, LOC100844719, LOC100835099, LOC100830160, LOC100846461, LOC100822952, LOC100825849, LOC100833910, LOC100844469, LOC100846237, LOC100824232, LOC100830314, LOC100832939, LOC100836787, LOC100838156, LOC100841828, LOC100845289, LOC100845996, LOC100842608, LOC100831505, LOC100824147, LOC100827821, LOC100831288, LOC100833155, LOC100835945, LOC100829566, LOC100831151, LOC100831756